A KEGG organism pathway
Organism: Bradyrhizobium elkanii (Prokaryotes > Bacteria > Alphaproteobacteria > Bradyrhizobium)
Derived from the reference map by orthology, which does not show that the pathway is active here.

## Reactions
* Phthalate => cis-4,5-Dihydroxycyclohexa-1(6),2-diene-1,2-dicarboxylate. Phthalate + Oxygen + NADH + H+ <=> cis-4,5-Dihydroxycyclohexa-1(6),2-diene-1,2-dicarboxylate + NAD+ (R03630, EC 1.14.12.7). Catalysed by phthalate 4,5-dioxygenase: BE61_11040, BE61_64940, BE61_87020.
* 3,4-Dihydroxybenzoate => 3-Carboxy-cis,cis-muconate. 3,4-Dihydroxybenzoate + Oxygen <=> 3-Carboxy-cis,cis-muconate (R01631, EC 1.13.11.3). Catalysed by protocatechuate 3,4-dioxygenase, alpha subunit: pcaG (BE61_10970), pcaG (BE61_86910); protocatechuate 3,4-dioxygenase, beta subunit: pcaH (BE61_10960), pcaH (BE61_86920).
* Fluorene => Fluoren-9-ol. Fluorene + Oxygen + NADH + H+ <=> Fluoren-9-ol + NAD+ + H2O (R05422, EC 1.14.12.12, 1.14.12.-). Catalysed by naphthalene 1,2-dioxygenase ferredoxin component: hcaC (BE61_33690).
* Fluorene => (+)-(3S,4R)-cis-3,4-Dihydroxy-3,4-dihydrofluorene. Fluorene + Oxygen + NADH + H+ <=> (+)-(3S,4R)-cis-3,4-Dihydroxy-3,4-dihydrofluorene + NAD+ (R05423, EC 1.14.12.12). Catalysed by naphthalene 1,2-dioxygenase ferredoxin component: hcaC.
* Anthracene => Anthracene-cis-1,2-dihydrodiol. Anthracene + Oxygen + NADH + H+ <=> Anthracene-cis-1,2-dihydrodiol + NAD+ (R07704, EC 1.14.12.12). Catalysed by naphthalene 1,2-dioxygenase ferredoxin component: hcaC.
* Benzo[a]pyrene => Benzo[a]pyrene-cis-9,10-dihydrodiol. Benzo[a]pyrene + Oxygen + NADH + H+ <=> Benzo[a]pyrene-cis-9,10-dihydrodiol + NAD+ (R09159, EC 1.14.12.12). Catalysed by naphthalene 1,2-dioxygenase ferredoxin component: hcaC.

This pathway is Polycyclic aromatic hydrocarbon degradation - Bradyrhizobium elkanii.
KEGG pathway bel00624
Class: Metabolism > Xenobiotics biodegradation and metabolism
